Organism: Gallus gallus

Receptors in cell-cell communication lists:
SELE: listed by ConnectomeDB2025; inferred from the human pair; PMID 12889478, 18606703
SELP: listed by ConnectomeDB2025; inferred from the human pair; PMID 18606703

Ligand: PODXL2